# Nitrogen metabolism - Streptococcus troglodytae
KEGG pathway strg00910
Organism: Streptococcus troglodytae (Prokaryotes > Bacteria > Bacilli > Streptococcus)
Derived from the reference map by orthology, which does not show that the pathway is active here.
Class: Metabolism > Energy metabolism

[Reactions]
  Ammonia => L-Glutamine. ATP + L-Glutamate + Ammonia <=> ADP + Orthophosphate + L-Glutamine (R00253, EC 6.3.1.2). Catalysed by glutamine synthetase: glnA (SRT_17400).
  L-Glutamate <=> Ammonia. L-Glutamate + NADP+ + H2O <=> 2-Oxoglutarate + Ammonia + NADPH + H+ (R00248, EC 1.4.1.13, 1.4.1.4). Catalysed by glutamate dehydrogenase (NADP+): SRT_11850; glutamate synthase (NADPH) large chain: SRT_17390; glutamate synthase (NADPH) small chain: gltD (SRT_17380).
  L-Glutamine => L-Glutamate. 2 L-Glutamate + NADP+ <=> L-Glutamine + 2-Oxoglutarate + NADPH + H+ (R00114, EC 1.4.1.13). Catalysed by glutamate synthase (NADPH) large chain: SRT_17390; glutamate synthase (NADPH) small chain: gltD.
  CO2 => HCO3-. HCO3- + H+ <=> CO2 + H2O (R10092, EC 4.2.1.1). Catalysed by carbonic anhydrase: SRT_17790.
